Organism: Mus musculus (translated from human by orthology)
Evidence: text mining, prediction, high-throughput screens or automatic expansion of pathway diagrams; not curated as such by hand

Text-mined or predicted regulation:
Tp53 (Cellular tumor antigen p53) induces transcription of [this gene product] [ExTRI, RegNetwork, TRED, DoRothEA confidence D; PMID 11400161]
Transcription factors without a cited paper, each regulates transcription of [this gene product]: Ctcf, Egr1, Esr1, Foxa1, Gata3, Tfap2c [PAZAR, DoRothEA confidence D]; Ep300 [ENCODE-proximal]

Target: Bdkrb1
Identifier: Q61125
Protein name: B1 bradykinin receptor